Solute transport > carrier-mediated transport > MFS superfamily > SP family > monosaccharide transporter (STP)
Olea europaea, MapMan bin assignment (PLAZA 5.0)

Identifier: 24.2.2.1.6
Parent bin: Solute transport > carrier-mediated transport > MFS superfamily > SP family

Genes assigned to this bin (27):
Oeu004489.1, Oeu014713.1, Oeu016125.1, Oeu017778.1, Oeu017779.1, Oeu017782.2, Oeu022480.1, Oeu027920.1, Oeu028784.1, Oeu029582.1, Oeu029583.1, Oeu030753.1, Oeu030754.1, Oeu030761.1, Oeu030782.1, Oeu033069.1, Oeu033072.1, Oeu037546.1, Oeu037548.1, Oeu037549.1, Oeu040776.2, Oeu049183.1, Oeu049275.1, Oeu049276.1, Oeu050822.1,
Oeu062359.1, Oeu062360.1
